Pathway: Flagellar assembly - Pseudomonas oryziphila
KEGG pathway pory02040
Organism: Pseudomonas oryziphila (Prokaryotes > Bacteria > other Gammaproteobacteria > Pseudomonas)
Projected from a reference pathway through KEGG orthologs, so not all of it need apply to this organism.
Class: Cellular Processes > Cell motility

Genes
fliE (EJA05_20000): flagellar hook-basal body complex protein FliE [K02408]
fliF (EJA05_19995): flagellar basal body M-ring protein FliF [K02409]
fliG (EJA05_19990): flagellar motor switch protein FliG [K02410]
fliH (EJA05_19985): flagellar assembly protein FliH [K02411]
fliI (EJA05_19980): flagellar protein export ATPase FliI [K02412; EC 7.4.2.8]
fliJ (EJA05_19975): flagella biosynthesis chaperone FliJ [K02413]
EJA05_19955: flagellar hook-length control protein FliK [K02414]
fliL (EJA05_19950): flagellar basal body-associated protein FliL [K02415]
fliL (EJA05_01010): flagellar basal body-associated protein FliL [K02415]
fliM (EJA05_19945): flagellar motor switch protein FliM [K02416]
fliN (EJA05_19940): flagellar motor switch protein FliN [K02417]
fliO (EJA05_19935): flagellar biosynthetic protein FliO [K02418]
fliP (EJA05_19930): flagellar biosynthetic protein FliP [K02419]
fliQ (EJA05_19925): flagellar biosynthetic protein FliQ [K02420]
fliR (EJA05_19920): flagellar type III secretion system protein FliR [K02421]
flhA (EJA05_08560): flagellar biosynthesis protein FlhA [K02400]
flhB (EJA05_19915): flagellar biosynthesis protein FlhB [K02401]
flgA (EJA05_20195): flagellar basal body P-ring formation protein FlgA [K02386]
flgB (EJA05_20180): flagellar basal body rod protein FlgB [K02387]
flgC (EJA05_20175): flagellar basal body rod protein FlgC [K02388]
flgD (EJA05_20170): flagellar hook assembly protein FlgD [K02389]
EJA05_20165: flagellar hook protein FlgE [K02390]
EJA05_20155: flagellar basal body rod protein FlgF [K02391]
flgG (EJA05_20150): flagellar basal-body rod protein FlgG [K02392]
flgH (EJA05_20145): flagellar basal body L-ring protein FlgH [K02393]
flgI (EJA05_20140): flagellar basal body P-ring protein FlgI [K02394]
flgJ (EJA05_20135): flagellar assembly peptidoglycan hydrolase FlgJ [K02395]
flgK (EJA05_20130): flagellar hook-associated protein FlgK [K02396]
EJA05_20125: flagellar hook-associated protein 3 [K02397]
EJA05_05920: OmpA family protein [K21218]
EJA05_20115: flagellin [K02406]
EJA05_20105: flagellar cap protein FliD [K02407]
fliS (EJA05_20100): flagella export chaperone FliS [K02422]
EJA05_20095: flagellar protein FliT [K02423]
motA (EJA05_25520): flagellar motor stator protein MotA [K02556]
EJA05_08600: flagellar motor protein [K02556]
motB (EJA05_25515): motility protein MotB [K02557]
motD (EJA05_08605): flagellar motor protein MotD [K02557]
flgM (EJA05_20200): flagellar biosynthesis anti-sigma factor FlgM [K02398]
EJA05_20205: flagellar protein FlgN [K02399]
EJA05_26955: transporter substrate-binding domain-containing protein [K02424]
EJA05_27080: cystine ABC transporter substrate-binding protein [K02424]
rpoD (EJA05_02160): RNA polymerase sigma factor RpoD [K03086]
EJA05_20090: sigma-54-dependent Fis family transcriptional regulator [K10941]
EJA05_22785: RNA polymerase factor sigma-54 [K03092]
EJA05_20005: sigma-54-dependent Fis family transcriptional regulator [K10943]
EJA05_08575: RNA polymerase sigma factor FliA [K02405]
